A KEGG organism pathway
Organism: Orcinus orca (killer whale) (Eukaryotes > Animals > Mammals > Artiodactyla)
The steps and any description are KEGG's general ones. This genome's genes are matched to them by orthology.

Reactions:
  (Glc)3 (GlcNAc)2 (Man)9 (PP-Dol)1 + Protein asparagine => Dolichyl diphosphate + (Glc)3 (GlcNAc)2 (Man)9 (Asn)1. Protein asparagine + G00008 <=> Dolichyl diphosphate + G00009 (R05976, EC 2.4.99.18). Catalysed by dolichyl-diphosphooligosaccharide---protein glycosyltransferase subunit 4: OST4 (101270199), 105747907; dolichyl-diphosphooligosaccharide---protein glycosyltransferase: STT3A (101269582), STT3B (101289840); dolichyl-diphosphooligosaccharide---protein glycosyltransferase subunit 1 (ribophorin I): RPN1 (101283135); dolichyl-diphosphooligosaccharide---protein glycosyltransferase subunit 2 (ribophorin II): RPN2 (101273868); dolichyl-diphosphooligosaccharide---protein glycosyltransferase subunit DAD1/OST2: DAD1 (101286583); dolichyl-diphosphooligosaccharide---protein glycosyltransferase subunit DDOST/WBP1: DDOST (101287900); dolichyl-diphosphooligosaccharide---protein glycosyltransferase subunit MAGT1/TUSC3: TUSC3 (101272277), MAGT1 (101275376); oligosaccharyltransferase complex subunit OSTC: 101275800, OSTC (101286793); transmembrane protein 258: TMEM258 (101275048), 117202101; dolichyl-diphosphooligosaccharide--protein glycosyltransferase subunit KCP2: KRTCAP2 (101274239).
  (GlcNAc)2 (Man)9 (Asn)1 => (GlcNAc)2 (Man)8 (Asn)1. H2O + G00011 <=> D-Mannose + G10694 (R06722, EC 3.2.1.209). Catalysed by endoplasmic reticulum Man9GlcNAc2 1,2-alpha-mannosidase: MAN1B1 (101275150).
  (GlcNAc)2 (Man)8 (Asn)1 => (GlcNAc)2 (Man)5 (Asn)1. G10694 + 3 H2O <=> G00012 + 3 D-Mannose (R12479, EC 3.2.1.113). Catalysed by mannosyl-oligosaccharide alpha-1,2-mannosidase: MAN1A1 (101277960), MAN1A2 (101282517), MAN1C1 (101283566).
  (GlcNAc)2 (Man)5 (Asn)1 => (GlcNAc)3 (Man)5 (Asn)1. UDP-N-acetyl-D-glucosamine + G00012 <=> UDP + G00013 (R05983, EC 2.4.1.101). Catalysed by alpha-1,3-mannosyl-glycoprotein beta-1,2-N-acetylglucosaminyltransferase: MGAT1 (101280084).
  (GlcNAc)3 (Man)5 (Asn)1 => (GlcNAc)3 (Man)3 (Asn)1. G00013 + 2 H2O <=> G00014 + 2 alpha-D-Mannose (R05984, EC 3.2.1.114). Catalysed by alpha-mannosidase II: MAN2A1 (101272169), MAN2A2 (101272204).
  (GlcNAc)3 (Man)3 (Asn)1 => (GlcNAc)4 (Man)3 (Asn)1. UDP-N-acetyl-D-glucosamine + G00014 <=> UDP + G00015 (R05985, EC 2.4.1.143). Catalysed by alpha-1,6-mannosyl-glycoprotein beta-1,2-N-acetylglucosaminyltransferase: MGAT2 (101281892).
  (GlcNAc)4 (Man)3 (Asn)1 => Core fucose. GDP-L-fucose + G00015 <=> GDP + Core fucose (R05988, EC 2.4.1.68). Catalysed by glycoprotein 6-alpha-L-fucosyltransferase: FUT8 (101279082).
  Core fucose => (Gal)2 (GlcNAc)4 (LFuc)1 (Man)3 (Asn)1. 2 UDP-D-galactose + Core fucose <=> 2 UDP + G00017 (R05989, EC 2.4.1.38). Catalysed by beta-1,4-galactosyltransferase 1: B4GALT1 (101285364); beta-1,4-galactosyltransferase 2: B4GALT2 (101285582); beta-1,4-galactosyltransferase 3: B4GALT3 (101278293).
  (GlcNAc)3 (Man)3 (Asn)1 => (GlcNAc)3 (LFuc)1 (Man)3 (Asn)1. GDP-L-fucose + G00014 <=> GDP + G10770 (R09319, EC 2.4.1.68). Catalysed by glycoprotein 6-alpha-L-fucosyltransferase: FUT8.
  (Gal)1 (GlcNAc)3 (LFuc)1 (Man)3 (Asn)1 => (Gal)1 (GlcNAc)2 (LFuc)1 (Man)3 (Asn)1. G13057 + H2O <=> N-Acetyl-D-glucosamine + G13058 (R09323, EC 3.2.1.52). Catalysed by hexosaminidase: HEXD (101281007).
  UDP-N-acetyl-D-glucosamine + N-Acetyl-D-glucosaminyldiphosphodolichol <=> UDP + N,N'-Chitobiosyldiphosphodolichol (R05970, EC 2.4.1.141). Catalysed by beta-1,4-N-acetylglucosaminyltransferase: ALG13 (101277624); beta-1,4-N-acetylglucosaminyltransferase: ALG14 (101276556).
  GDP-D-mannose + N,N'-Chitobiosyldiphosphodolichol <=> GDP + G00003 (R05972, EC 2.4.1.142). Catalysed by beta-1,4-mannosyltransferase: ALG1 (101274998).
  GDP-D-mannose + G00003 <=> GDP + G00004 (R05973, EC 2.4.1.132). Catalysed by alpha-1,3/alpha-1,6-mannosyltransferase: ALG2 (101287811).
  UDP-N-acetyl-D-glucosamine + G00015 <=> UDP + G00020 (R05987, EC 2.4.1.145). Catalysed by alpha-1,3-mannosylglycoprotein beta-1,4-N-acetylglucosaminyltransferase A/B: MGAT4A (101284601), MGAT4B (101286159).
  G00005 + GDP-D-mannose <=> G10526 + GDP (R06127, EC 2.4.1.131). Catalysed by alpha-1,2-mannosyltransferase: ALG11 (101279400).
  G10526 + GDP-D-mannose <=> G00006 + GDP (R06128, EC 2.4.1.131). Catalysed by alpha-1,2-mannosyltransferase: ALG11.
  GDP-D-mannose + G00004 <=> GDP + G00005 (R06238, EC 2.4.1.257). Catalysed by alpha-1,3/alpha-1,6-mannosyltransferase: ALG2.
  Dolichyl phosphate D-mannose + G00006 <=> Dolichyl phosphate + G10595 (R06258, EC 2.4.1.258). Catalysed by alpha-1,3-mannosyltransferase: ALG3 (101272032).
  Dolichyl phosphate D-mannose + G10596 <=> Dolichyl phosphate + G10597 (R06260, EC 2.4.1.260). Catalysed by alpha-1,6-mannosyltransferase: ALG12 (101285549).
  Dolichyl phosphate D-mannose + G10597 <=> Dolichyl phosphate + G00007 (R06261, EC 2.4.1.261). Catalysed by alpha-1,2-mannosyltransferase: ALG9 (101275267).

Interactions and regulation (reference wiring, genes placed by orthology):
  Key: -> activation, -| inhibition, => induced expression, =| repressed expression, --- binding, -+- dissociation, ..> indirect effect, -/- lost interaction, ... state change.
  MAN1B1 is linked to MAN1A1/MAN1A2/MAN1C1 (relation type not given)
  MAN1A1/MAN1A2/MAN1C1 is linked to MGAT1 (relation type not given)
  MGAT1 is linked to MAN2A1/MAN2A2 (relation type not given)
  MAN2A1/MAN2A2 is linked to MGAT2 (relation type not given)

Other genes on the map:
  ST3GAL3 (101287105): CMP-N-acetylneuraminate-beta-1,4-galactoside alpha-2,3-sialyltransferase isoform X1 [K00781; EC 2.4.3.6]
  B4GALNT3 (101269577): beta-1,4-N-acetylgalactosaminyltransferase 3 isoform X9 [K09656; EC 2.4.1.244]
  B4GALNT4 (101279166): N-acetyl-beta-glucosaminyl-glycoprotein 4-beta-N-acetylgalactosaminyltransferase 1 isoform X1 [K09657; EC 2.4.1.244]
  CHST8 (101273923): carbohydrate 4-sulfotransferase 8 [K09672; EC 2.8.2.-]
  CHST9 (105748183): carbohydrate 4-sulfotransferase 9 [K09673; EC 2.8.2.-]
  HEXB (101274836): beta-hexosaminidase subunit beta isoform X1 [K12373; EC 3.2.1.52]
  HEXA (101277697): beta-hexosaminidase subunit alpha isoform X1 [K12373; EC 3.2.1.52]
  MGAT4C (101281932): alpha-1,3-mannosyl-glycoprotein 4-beta-N-acetylglucosaminyltransferase C [K13748; EC 2.4.1.201, 2.4.1.145]

The pathway described above: Various types of N-glycan biosynthesis - Orcinus orca (killer whale)
KEGG pathway oor00513
Class: Metabolism > Glycan biosynthesis and metabolism

Modules complete in this genome:
  N-glycosylation by oligosaccharyltransferase (M00072)
